7,8-dihydroneopterin triphosphate biosynthesis in Phytophthora ramorum

Class: Cofactor biosynthesis. Proteins placed by automatic annotation (unreviewed entries).

Other members. Genes: Phyra50328 (H3G797)
